DTTP biosynthesis in Panagrellus redivivus

Class: Pyrimidine metabolism. Proteins placed by automatic annotation (unreviewed entries).

Member: thymidylate synthase (EC 2.1.1.45). Genes: A0A7E4W9C3, A0A7E4WB74
  dUMP + (6R)-5,10-methylene-5,6,7,8-tetrahydrofolate = 7,8-dihydrofolate + dTMP [RHEA:12104]
